Protein biosynthesis > organelle machinery > plastidial ribosome
Brachypodium distachyon, MapMan bin assignment (PLAZA 5.0)

Identifier: 17.7.2
Parent bin: Protein biosynthesis > organelle machinery
Child terms with annotated genes: Protein biosynthesis > organelle machinery > plastidial ribosome > large ribosomal subunit proteome (43); Protein biosynthesis > organelle machinery > plastidial ribosome > small ribosomal subunit proteome (40); Protein biosynthesis > organelle machinery > plastidial ribosome > plastidial ribosome-associated proteins (7)

Protein biosynthesis > organelle machinery > plastidial ribosome > large ribosomal subunit proteome (43):
LOC100845083, LOC100822960, LOC100846704, LOC100831674, Bradi1g32456, LOC100845574, Bradi5g13944, LOC100840922, LOC100842486, Bradi4g23358, rpl33, LOC100839612, LOC100835651, Bradi1g05746, LOC100835720, LOC100840045, LOC100845528, LOC100827203, Bradi1g05826, LOC100843749, Bradi2g40040, Bradi1g05772, LOC100841775, Bradi3g18419, Bradi5g10969,
LOC100829194, Bradi2g07775, LOC100845895, Bradi4g17790, LOC100839673, LOC100827049, Bradi3g27300, LOC100821284, Bradi1g26403, rpl22, LOC100842552, LOC100822205, Bradi1g05749, LOC100845905, LOC100842737, Bradi3g18886, LOC100837519, Bradi1g05794

Protein biosynthesis > organelle machinery > plastidial ribosome > small ribosomal subunit proteome (40):
Bradi1g05715 Bradi1g05747 Bradi1g05769 Bradi1g05788 Bradi1g05796 Bradi1g05801 Bradi1g05804 Bradi1g39196 Bradi1g39234 Bradi1g39239 Bradi1g54493 Bradi1g70165 Bradi1g71425 Bradi3g27273 Bradi3g27289 Bradi3g27303 Bradi3g27311 Bradi4g17010 Bradi4g17694 Bradi4g17766 Bradi4g23940 Bradi5g23833 Bradi5g23849 Bradi5g23862 Bradi5g27513
LOC100822916 LOC100823611 LOC100825966 LOC100828463 LOC100828601 LOC100830295 LOC100832075 LOC100833335 LOC100837078 LOC100841719 LOC100844384 rps11 rps18 rps3 rps4

Protein biosynthesis > organelle machinery > plastidial ribosome > plastidial ribosome-associated proteins (7):
LOC100824898, LOC100825740, LOC100826703, LOC100831693, LOC100831844, LOC100833422, LOC100846504
